A KEGG organism pathway
Organism: Clostridium asparagiforme (Prokaryotes > Bacteria > Clostridia > Enterocloster)
Derived from the reference map by orthology, which does not show that the pathway is active here.

## Reaction sequence 1
1) Pyruvate => (S)-2-Acetolactate. (S)-2-Acetolactate + CO2 <=> 2 Pyruvate (R00226, EC 2.2.1.6). Catalysed by acetolactate synthase I/II/III large subunit: ilvB (NQ535_21400), ilvB (NQ535_23430), NQ535_24700, NQ535_24805; acetolactate synthase I/III small subunit: ilvN (NQ535_10815).
2) (S)-2-Acetolactate <=> 3-Hydroxy-3-methyl-2-oxobutanoic acid (R05071, EC 1.1.1.86). Catalysed by ketol-acid reductoisomerase: ilvC (NQ535_10820).
3) 3-Hydroxy-3-methyl-2-oxobutanoic acid <=> (R)-2,3-Dihydroxy-3-methylbutanoate. (R)-2,3-Dihydroxy-3-methylbutanoate + NADP+ <=> 3-Hydroxy-3-methyl-2-oxobutanoic acid + NADPH + H+ (R04440, EC 1.1.1.86). Catalysed by ketol-acid reductoisomerase: ilvC.
  Alternative to steps 2-3: (S)-2-Acetolactate => (R)-2,3-Dihydroxy-3-methylbutanoate. (R)-2,3-Dihydroxy-3-methylbutanoate + NADP+ <=> (S)-2-Acetolactate + NADPH + H+ (R04439, EC 1.1.1.86). Catalysed by ketol-acid reductoisomerase: ilvC.
4) (R)-2,3-Dihydroxy-3-methylbutanoate => 3-Methyl-2-oxobutanoic acid. (R)-2,3-Dihydroxy-3-methylbutanoate <=> 3-Methyl-2-oxobutanoic acid + H2O (R04441, EC 4.2.1.9). Catalysed by dihydroxy-acid dehydratase: ilvD (NQ535_23435), NQ535_01825, NQ535_09285.
5) 3-Methyl-2-oxobutanoic acid => L-Valine. L-Valine + 2-Oxoglutarate <=> 3-Methyl-2-oxobutanoic acid + L-Glutamate (R01214, EC 2.6.1.42). Catalysed by branched-chain amino acid aminotransferase: NQ535_01790, NQ535_02790.
6) New starting compound: 2-Oxobutanoate => (S)-2-Aceto-2-hydroxybutanoate. Pyruvate + 2-Oxobutanoate <=> (S)-2-Aceto-2-hydroxybutanoate + CO2 (R08648, EC 2.2.1.6). Catalysed by acetolactate synthase I/II/III large subunit: ilvB, NQ535_24700, NQ535_24805; acetolactate synthase I/III small subunit: ilvN.
7) (S)-2-Aceto-2-hydroxybutanoate <=> (R)-3-Hydroxy-3-methyl-2-oxopentanoate (R05069, EC 1.1.1.86). Catalysed by ketol-acid reductoisomerase: ilvC.
8) (R)-3-Hydroxy-3-methyl-2-oxopentanoate <=> (R)-2,3-Dihydroxy-3-methylpentanoate. (R)-2,3-Dihydroxy-3-methylpentanoate + NADP+ <=> (R)-3-Hydroxy-3-methyl-2-oxopentanoate + NADPH + H+ (R05068, EC 1.1.1.86). Catalysed by ketol-acid reductoisomerase: ilvC.
9) (R)-2,3-Dihydroxy-3-methylpentanoate => (S)-3-Methyl-2-oxopentanoic acid. (R)-2,3-Dihydroxy-3-methylpentanoate <=> (S)-3-Methyl-2-oxopentanoic acid + H2O (R05070, EC 4.2.1.9). Catalysed by dihydroxy-acid dehydratase: ilvD, NQ535_01825, NQ535_09285.
10) (S)-3-Methyl-2-oxopentanoic acid => L-Isoleucine. L-Isoleucine + 2-Oxoglutarate <=> (S)-3-Methyl-2-oxopentanoic acid + L-Glutamate (R02199, EC 2.6.1.42). Catalysed by branched-chain amino acid aminotransferase: NQ535_01790, NQ535_02790.

## Reaction sequence 2
1) 3-Methyl-2-oxobutanoic acid + Acetyl-CoA => alpha-Isopropylmalate. alpha-Isopropylmalate + CoA <=> Acetyl-CoA + 3-Methyl-2-oxobutanoic acid + H2O (R01213, EC 2.3.3.13). Catalysed by 2-isopropylmalate synthase: leuA (NQ535_03220).
2) alpha-Isopropylmalate <=> (2R,3S)-3-Isopropylmalate. alpha-Isopropylmalate <=> 2-Isopropylmaleate + H2O (R03968, EC 4.2.1.33). Catalysed by 3-isopropylmalate/(R)-2-methylmalate dehydratase large subunit: NQ535_02650, NQ535_03055, leuC (NQ535_10845); 3-isopropylmalate/(R)-2-methylmalate dehydratase small subunit: NQ535_02655, NQ535_03060, leuD (NQ535_10850). Then: (2R,3S)-3-Isopropylmalate <=> 2-Isopropylmaleate + H2O (R04001, EC 4.2.1.33). Catalysed by 3-isopropylmalate/(R)-2-methylmalate dehydratase large subunit: NQ535_02650, NQ535_03055, leuC; 3-isopropylmalate/(R)-2-methylmalate dehydratase small subunit: NQ535_02655, NQ535_03060, leuD.
3) (2R,3S)-3-Isopropylmalate => 4-Methyl-2-oxopentanoate. (2R,3S)-3-Isopropylmalate + NAD+ <=> (2S)-2-Isopropyl-3-oxosuccinate + NADH + H+ (R04426, EC 1.1.1.85). Catalysed by 3-isopropylmalate dehydrogenase: leuB (NQ535_23440). Then: 4-Methyl-2-oxopentanoate + CO2 <=> (2S)-2-Isopropyl-3-oxosuccinate (R01652). Non-enzymatic.

## Reaction sequence 3 (genes listed for only part of it)
1) Pyruvate => (R)-2-Methylmalate. Reaction R07399. No gene is listed for this step.
2) (R)-2-Methylmalate => 2-Methylmaleate. (R)-2-Methylmalate <=> 2-Methylmaleate + H2O (R03896, EC 4.2.1.35). Catalysed by 3-isopropylmalate/(R)-2-methylmalate dehydratase large subunit: NQ535_02650, NQ535_03055, leuC; 3-isopropylmalate/(R)-2-methylmalate dehydratase small subunit: NQ535_02655, NQ535_03060, leuD.
3) 2-Methylmaleate => D-erythro-3-Methylmalate. 2-Methylmaleate + H2O <=> D-erythro-3-Methylmalate (R03898, EC 4.2.1.35). Catalysed by 3-isopropylmalate/(R)-2-methylmalate dehydratase large subunit: NQ535_02650, NQ535_03055, leuC; 3-isopropylmalate/(R)-2-methylmalate dehydratase small subunit: NQ535_02655, NQ535_03060, leuD.
4) D-erythro-3-Methylmalate => 2-Oxobutanoate. 2-Oxobutanoate + CO2 + NADH + H+ <=> D-erythro-3-Methylmalate + NAD+ (R00994, EC 1.1.1.85). Catalysed by 3-isopropylmalate dehydrogenase: leuB.

## Further reactions
  L-Threonine => 2-Oxobutanoate. L-Threonine <=> 2-Oxobutanoate + Ammonia (R00996, EC 4.3.1.19). Catalysed by threonine dehydratase: ilvA (NQ535_15690).
  L-Leucine <=> 4-Methyl-2-oxopentanoate. L-Leucine + 2-Oxoglutarate <=> 4-Methyl-2-oxopentanoate + L-Glutamate (R01090, EC 2.6.1.42). Catalysed by branched-chain amino acid aminotransferase: NQ535_01790, NQ535_02790.

Name of this pathway: Valine, leucine and isoleucine biosynthesis - Clostridium asparagiforme
KEGG pathway casp00290
Class: Metabolism > Amino acid metabolism

## Modules complete in this genome
  Valine/isoleucine biosynthesis, pyruvate => valine / 2-oxobutanoate => isoleucine (M00019)
  Isoleucine biosynthesis, threonine => 2-oxobutanoate => isoleucine (M00570)
  Leucine biosynthesis, 2-oxoisovalerate => 2-oxoisocaproate (M00432)
